Clusters of the STRING functional association network
Organism: Cucumis sativus

Mixed, incl. Ribosomal protein L6, conserved site, and Ribosomal protein L13, bacterial-type: Csa_7G446990, Csa_6G078530, Csa_6G502670, Csa_4G623380, Csa_3G121660
Amino acid salvage: Csa_4G637120, Csa_3G199570, Csa_3G146300, Csa_3G233480, Csa_2G222050, Csa_1G597100
Sulfur metabolism: Csa_6G495640, Csa_6G509570, Csa_6G513670, Csa_6G516860, Csa_5G161990, Csa_4G000720, Csa_4G621190, Csa_3G144230, Csa_3G740810, Csa_3G769110, Csa_3G872050, Csa_3G851890, Csa_3G816040, Csa_3G843750, Csa_2G215520, Csa_2G298310, Csa_2G285310, Csa_1G072460, Csa_1G120460, Csa_2G406690, Csa_1G062380, Csa_1G574790, Csa_1G614130
Sulfur metabolism: Csa_6G495640, Csa_6G513670, Csa_6G516860, Csa_5G161990, Csa_4G000720, Csa_4G621190, Csa_3G144230, Csa_3G740810, Csa_3G872050, Csa_3G851890, Csa_3G843750, Csa_2G215520, Csa_2G285310, Csa_1G072460, Csa_1G120460, Csa_2G406690, Csa_1G062380
Sulfate assimilation: Csa_6G495640, Csa_6G513670, Csa_6G516860, Csa_4G000720, Csa_3G144230, Csa_3G872050, Csa_3G851890, Csa_3G843750, Csa_2G215520, Csa_1G072460, Csa_1G062380
Adenylylsulfate kinase activity, and Sulfate reduction: Csa_6G513670, Csa_4G000720, Csa_3G872050, Csa_3G843750, Csa_2G215520, Csa_1G062380
Serine O-acetyltransferase, and Nitrite/sulphite reductase 4Fe-4S domain: Csa_6G509570, Csa_3G769110, Csa_3G816040, Csa_2G298310, Csa_1G574790, Csa_1G614130
Glycolysis: Csa_7G239010, Csa_7G195260, Csa_7G239050, Csa_6G008590, Csa_6G190410, Csa_6G136020, Csa_6G136010, PFP-BETA, Csa_6G450370, Csa_5G140530, Csa_6G450410, Csa_6G500580, Csa_5G576660, Csa_4G197830, Csa_4G598000, PFP-ALPHA, Csa_4G664300, GAPDH, Csa_3G740160, Csa_3G855930, Csa_3G750920, Csa_2G009470, Csa_2G263900, Csa_2G252020, Csa_2G308370, Csa_2G292790, Csa_2G379940, Csa_1G014400, Csa_2G350390, Csa_1G025160, Csa_1G418760, Csa_1G050250, PFP-BETA-2, Csa_1G528460, SBPase, Csa_1G050240
Glycolysis: Csa_7G239010, Csa_7G195260, Csa_7G239050, Csa_6G008590, Csa_6G190410, Csa_6G136020, PFP-BETA, Csa_6G450370, Csa_6G450410, Csa_6G500580, Csa_5G576660, Csa_4G197830, Csa_4G598000, PFP-ALPHA, Csa_4G664300, GAPDH, Csa_3G740160, Csa_3G750920, Csa_2G009470, Csa_2G263900, Csa_2G252020, Csa_2G308370, Csa_2G292790, Csa_1G014400, Csa_1G050250, PFP-BETA-2, Csa_1G528460, SBPase, Csa_1G050240
Glycolytic process: Csa_7G239010, Csa_7G239050, Csa_6G008590, Csa_6G190410, Csa_6G136020, Csa_6G450370, Csa_6G500580, Csa_4G197830, Csa_4G598000, Csa_3G740160, Csa_2G009470, Csa_2G263900, Csa_2G308370, Csa_2G292790, Csa_1G014400, Csa_1G050250, Csa_1G528460, Csa_1G050240
Glyceraldehyde-3-phosphate dehydrogenase, type I, and Phosphoglycerate kinase: Csa_7G239010, Csa_7G239050, Csa_6G008590, Csa_6G190410, Csa_6G136020, Csa_4G598000, Csa_3G740160, Csa_2G009470, Csa_2G263900, Csa_1G050250, Csa_1G050240
Phosphoglycerate kinase, conserved site, and Triosephosphate isomerase: Csa_7G239010, Csa_6G190410, Csa_6G136020, Csa_2G263900, Csa_1G050250, Csa_1G050240
Mixed, incl. Ribosomal L28 family, and Ribosomal protein L9: Csa_3G017220, Csa_3G073850, Csa_3G134810, Csa_3G073870, Csa_1G095030
Enolase, and Phosphoglycerate mutase activity: Csa_6G500580, Csa_4G197830, Csa_2G292790, Csa_1G014400, Csa_1G528460
Fructose-bisphosphate aldolase class-I active site, and Pyrophosphate-dependent phosphofructokinase PfpB: Csa_7G195260, PFP-BETA, Csa_6G450410, Csa_5G576660, PFP-ALPHA, Csa_4G664300, GAPDH, Csa_3G750920, Csa_2G252020, PFP-BETA-2, SBPase
Fructose-bisphosphate aldolase class-I active site, and glyceraldehyde-3-phosphate dehydrogenase (NADP+) (phosphorylating) activity: Csa_5G576660, Csa_4G664300, GAPDH, Csa_3G750920, Csa_2G252020, SBPase
Pyrophosphate-dependent phosphofructokinase PfpB, and Fructose-bisphosphate aldolase class-I active site: Csa_7G195260, PFP-BETA, Csa_6G450410, PFP-ALPHA, PFP-BETA-2
Mixed, incl. Transaldolase type 2, and glucose-6-phosphate isomerase activity: Csa_5G140530, Csa_3G855930, Csa_2G379940, Csa_2G350390, Csa_1G025160, Csa_1G418760
Fructose and mannose metabolism, and Insulin effects increased synthesis of Xylulose-5-Phosphate: Csa_7G064610, Csa_6G042490, Csa_6G077460, Csa_6G080910, Csa_6G497090, Csa_6G434340, Csa_6G182690, PFK, Csa_5G167200, Csa_5G011690, Csa_5G172290, Csa_5G172280, Csa_5G160240, Csa_5G568310, Csa_4G007670, Csa_4G307360, Csa_4G050850, PFK-2, Csa_4G046840, PFK-3, Csa_4G307350, Csa_3G119380, Csa_3G180220, Csa_3G345390, PFK-4, PFK-5, Csa_3G180210, Csa_3G300600, Csa_2G000830, Csa_2G361580, Csa_2G372130, PFK-6, Csa_1G615730, Csa_1G574970, TK
Fructose 6-phosphate metabolic process, and Glucose 6-phosphate metabolic process: Csa_7G064610, Csa_6G042490, Csa_6G077460, Csa_6G182690, PFK, Csa_5G172280, Csa_5G160240, Csa_5G568310, Csa_4G007670, Csa_4G307360, Csa_4G050850, PFK-2, Csa_4G046840, PFK-3, Csa_4G307350, PFK-4, PFK-5, Csa_2G000830, Csa_2G361580, Csa_2G372130, PFK-6, Csa_1G574970, TK
Fructose 6-phosphate metabolic process, and Transketolase family: Csa_7G064610, Csa_6G042490, Csa_6G077460, Csa_6G182690, PFK, Csa_5G160240, Csa_4G007670, Csa_4G307360, PFK-2, PFK-3, Csa_4G307350, PFK-4, PFK-5, PFK-6, TK
Insulin effects increased synthesis of Xylulose-5-Phosphate, and Fructose-1,6-bisphosphatase, active site: Csa_6G042490, Csa_6G077460, PFK, Csa_5G160240, Csa_4G007670, PFK-3, Csa_4G307350, TK
Gluconeogenesis, and Phosphoglucomutase: Csa_5G172280, Csa_5G568310, Csa_2G000830, Csa_2G361580, Csa_2G372130, Csa_1G574970
Ribokinase/fructokinase, and Hexokinase: Csa_6G497090, Csa_6G434340, Csa_5G172290, Csa_3G180220, Csa_3G345390
Pyruvate decarboxylase/indolepyruvate decarboxylase-like, PP-binding domain, and Pyruvate kinase, active site: Csa_5G147470, Csa_6G518930, Csa_5G161920, Csa_5G580610, Csa_4G312270, Csa_4G361880, Csa_4G312250, Csa_4G268000, Csa_2G215480, Csa_1G044860, Csa_1G532350
Pyruvate kinase, active site, and Pyruvate decarboxylase/indolepyruvate decarboxylase-like, PP-binding domain: Csa_5G161920, Csa_4G312270, Csa_4G268000, Csa_2G215480, Csa_1G044860, Csa_1G532350
Fructose 1,6-bisphosphate metabolic process, and Deoxyxylulose-5-phosphate synthase: Csa_7G006240, Csa_5G198230, Csa_5G590200, Csa_3G626650, Csa_1G420340
Pentose phosphate pathway: Csa_6G500610, Csa_5G139140, Csa_5G139130, Csa_5G169050, Csa_5G571460, Csa_5G599300, Csa_5G611700, Csa_5G606770, 6PGDH, Csa_5G642720, Csa_4G443140, Csa_4G082330, Csa_3G006690, Csa_3G015880, Csa_3G638540, Csa_2G011530, Csa_2G034760, Csa_3G904100, Csa_2G250940, Csa_2G349000, Csa_2G406760, Csa_1G038360, Csa_1G009910, Csa_1G554560
Pentose-phosphate shunt, non-oxidative branch, and Phosphoribulokinase: Csa_5G571460, Csa_5G611700, 6PGDH, Csa_4G082330, Csa_3G006690, Csa_3G015880, Csa_3G638540, Csa_2G011530, Csa_3G904100, Csa_2G250940, Csa_2G406760, Csa_1G038360, Csa_1G554560
Pentose-phosphate shunt, non-oxidative branch, and Phosphoribulokinase: Csa_5G611700, Csa_3G006690, Csa_3G638540, Csa_2G011530, Csa_2G406760, Csa_1G038360
Mixed, incl. Pentose-phosphate shunt, oxidative branch, and Exonuclease domain in DNA-polymerase alpha and epsilon chain, ribonuclease T and other exonucleases: Csa_6G500610, Csa_5G139140, Csa_5G139130, Csa_5G169050, Csa_5G599300, Csa_5G606770, Csa_5G642720, Csa_4G443140, Csa_2G034760, Csa_2G349000, Csa_1G009910
Pentose-phosphate shunt, oxidative branch, and Glucose metabolism: Csa_5G139140, Csa_5G606770, Csa_5G642720, Csa_4G443140, Csa_2G034760
Citrate cycle (TCA cycle), and Malate metabolic process: Csa_7G212650, Csa_7G429590, Csa_7G043630, Csa_6G000100, Csa_7G448000, Csa_7G284430, Csa_6G091980, Csa_6G088110, Csa_6G139250, Csa_6G119390, Csa_6G362950, Csa_6G404280, Csa_6G446300, Csa_6G483270, Csa_6G331010, Csa_6G091990, Csa_6G095870, Csa_6G307380, Csa_6G308420, Csa_6G507310, Csa_6G423440, Csa_6G324800, Csa_6G395130, Csa_5G181450, Csa_6G509550, Csa_5G523180, Csa_5G598760, Csa_5G603950, Csa_5G512860, Csa_5G608580, Csa_5G346550, Csa_5G598750, Csa_4G028980, Csa_4G038700, Csa_4G001990, Csa_4G329570, Csa_4G627790, Csa_3G002550, Csa_4G304770, Csa_3G002540, Csa_4G646400, Csa_3G164470, Csa_3G127830, Csa_3G171100, Csa_3G168970, Csa_3G595230, Csa_3G646610, Csa_3G848140, Csa_2G095915, Csa_2G348890, Csa_2G385080, Csa_1G043130, Csa_1G096620, Csa_1G009760, Csa_1G435750, Csa_1G446400, Csa_1G560680, Csa_1G599400
Tricarboxylic acid cycle, and ATP citrate synthase activity: Csa_7G429590, Csa_7G043630, Csa_7G448000, Csa_6G088110, Csa_6G139250, Csa_6G119390, Csa_6G362950, Csa_6G446300, Csa_6G331010, Csa_6G307380, Csa_6G507310, Csa_6G324800, Csa_6G509550, Csa_5G523180, Csa_5G512860, Csa_5G346550, Csa_5G598750, Csa_4G028980, Csa_4G038700, Csa_4G001990, Csa_4G329570, Csa_4G627790, Csa_3G002550, Csa_3G002540, Csa_4G646400, Csa_3G127830, Csa_3G595230, Csa_3G646610, Csa_2G095915, Csa_2G348890, Csa_2G385080, Csa_1G043130, Csa_1G096620, Csa_1G009760, Csa_1G446400, Csa_1G560680
Mixed, incl. Succinyl-CoA synthetase-like, and Citrate metabolic process: Csa_7G429590, Csa_7G043630, Csa_6G088110, Csa_6G139250, Csa_6G362950, Csa_6G331010, Csa_6G307380, Csa_5G346550, Csa_4G028980, Csa_4G038700, Csa_4G001990, Csa_3G002550, Csa_3G002540, Csa_3G595230, Csa_2G348890, Csa_2G385080, Csa_1G043130, Csa_1G446400, Csa_1G560680
Succinyl-CoA synthetase-like, and Succinate dehydrogenase activity: Csa_7G429590, Csa_7G043630, Csa_6G088110, Csa_6G362950, Csa_6G331010, Csa_4G028980, Csa_4G038700, Csa_4G001990, Csa_3G595230, Csa_2G348890, Csa_2G385080, Csa_1G043130, Csa_1G446400, Csa_1G560680
ATP citrate synthase activity, and Citrate metabolic process: Csa_7G429590, Csa_7G043630, Csa_6G362950, Csa_6G331010, Csa_2G348890, Csa_2G385080, Csa_1G560680
Succinate dehydrogenase activity, and succinate-CoA ligase complex: Csa_6G088110, Csa_4G028980, Csa_4G038700, Csa_4G001990, Csa_3G595230, Csa_1G043130
Mixed, incl. Isocitrate metabolic process, and Alanine metabolism: Csa_7G448000, Csa_6G119390, Csa_6G446300, Csa_6G507310, Csa_6G509550, Csa_5G523180, Csa_5G512860, Csa_5G598750, Csa_4G329570, Csa_4G646400, Csa_3G127830, Csa_3G646610, Csa_1G096620
Isocitrate metabolic process, and Aconitase A, swivel domain: Csa_6G119390, Csa_6G446300, Csa_6G507310, Csa_6G509550, Csa_5G523180, Csa_5G512860
